# Sulfur relay system - Arcanobacterium phocisimile
KEGG pathway apho04122
Organism: Arcanobacterium phocisimile (Prokaryotes > Bacteria > Actinomycetota > Arcanobacterium)
Derived from the reference map by orthology, which does not show that the pathway is active here.
Class: Genetic Information Processing > Folding, sorting and degradation

## Interactions and regulation (reference wiring, genes placed by orthology)
- Key: -> activation, -| inhibition, => induced expression, =| repressed expression, --- binding, -+- dissociation, ..> indirect effect, -/- lost interaction, ... state change.
- JTE88_06315 [moaD] --- JTE88_06305 [moeB]

## Genes
- moaA (JTE88_06320): GTP 3',8-cyclase MoaA [K03639; EC 4.1.99.22]
- JTE88_06315: MoaD/ThiS family protein [K03636]
- JTE88_06305: HesA/MoeB/ThiF family protein [K21029; EC 2.7.7.80]
- moaC (JTE88_06295): cyclic pyranopterin monophosphate synthase MoaC [K03637; EC 4.6.1.17]
